Organism: Setaria italica
Source: MapMan bin assignment (PLAZA 5.0)

Ubiquitin adaptor protein (10):
Seita.1G121600, Seita.1G283200, Seita.3G206600, Seita.3G282900, Seita.4G162300, Seita.5G008700, Seita.5G364900, Seita.6G008500, Seita.8G067700, Seita.9G307300

Deubiquitination (4):
Seita.5G179000, Seita.5G253300, Seita.9G207100, Seita.5G159400

MapMan bin: Vesicle trafficking > endocytic trafficking > ubiquitylated cargo adaptation
Identifier: 22.4.3
Parent bin: Vesicle trafficking > endocytic trafficking
Child terms with annotated genes: Vesicle trafficking > endocytic trafficking > ubiquitylated cargo adaptation > ubiquitin adaptor protein (TOL) (10); Vesicle trafficking > endocytic trafficking > ubiquitylated cargo adaptation > cargo deubiquitination (4)
